Cd200r4
Organism: Mus musculus (translated from human by orthology)
Modification: phosphorylation
Evidence: text mining, prediction, high-throughput screens or automatic expansion of pathway diagrams; not curated as such by hand; the effect may be indirect
Protein name: Cell surface glycoprotein CD200 receptor 4

Proteins and sites reported downstream:
1. Rps6: Ser236 [REACH; PMID 33780466]